L-serine biosynthesis in Desulfatibacillum aliphaticivorans

Class: Amino-acid biosynthesis. Proteins placed by automatic annotation (unreviewed entries).

Sub-pathway: L-serine from 3-phospho-D-glycerate
Step 1 of 3: phosphoglycerate dehydrogenase (EC 1.1.1.95); 2-oxoglutarate reductase (EC 1.1.1.399). Genes: Dalk_3379 (B8FLC2)
  (2R)-3-phosphoglycerate + NAD(+) = 3-phosphooxypyruvate + NADH + H(+) [RHEA:12641]
  (R)-2-hydroxyglutarate + NAD(+) = 2-oxoglutarate + NADH + H(+) [RHEA:49612]
